A KEGG organism pathway
Organism: Camelus dromedarius (Arabian camel) (Eukaryotes > Animals > Mammals > Artiodactyla)
Projected from a reference pathway through KEGG orthologs, so not all of it need apply to this organism.

Interactions and regulation (reference wiring, genes placed by orthology):
Key: -> activation, -| inhibition, => induced expression, =| repressed expression, --- binding, -+- dissociation, ..> indirect effect, -/- lost interaction, ... state change.
L-Leucine -| SESN2
SESN2 -| MIOS group (MIOS, SEH1L, WDR24, WDR59, SEC13)
MIOS group -| DEPDC5/NPRL2/NPRL3
DEPDC5/NPRL2/NPRL3 -| RRAGB/RRAGA
RRAGB/RRAGA --- RRAGC/RRAGD
L-Arginine -| CASTOR1
CASTOR1 -| MIOS group
CASTOR1 --- CASTOR2
SLC7A5 --- SLC3A2
AMP -> PRKAA2/PRKAA1
PRKAA2/PRKAA1 -> the complex of TSC1/TSC2 + TBC1D7 (phosphorylation)
PRKAA2/PRKAA1 -| MTOR (phosphorylation)
the complex of TSC1/TSC2 + TBC1D7 -| RHEB
RHEB -> MTOR
MTOR --- MLST8; TELO2; RPTOR; TTI1
MTOR -> CLIP1; GRB10; LPIN3/LPIN2/LPIN1; RPS6KB1/RPS6KB2 (phosphorylation)
MTOR -| ULK1/ULK2; EIF4EBP1 (phosphorylation)
TELO2 --- TTI1
EIF4EBP1 -| EIF4E/EIF4E1B/EIF4E2
RPS6KB1/RPS6KB2 -> EIF4B; RPS6 (phosphorylation)
the complex of STK11 + STRADA/STRADB + CAB39/CAB39L -> PRKAA2/PRKAA1 (phosphorylation)
SLC38A9 -> LAMTOR1 group (LAMTOR1, LAMTOR2, LAMTOR3, LAMTOR4, LAMTOR5)
LAMTOR1 group -> the complex of RRAGB/RRAGA + RRAGC/RRAGD
the complex of RRAGB/RRAGA + RRAGC/RRAGD -> MTOR
ATP6V1A group (ATP6V1A, ATP6V1B1, ATP6V1B2, ATP6V1C1, ATP6V1C2, ATP6V1D, ATP6V1E1, ATP6V1E2, ATP6V1F, ATP6V1G2, ATP6V1G3, ATP6V1G1, ATP6V1H) -> LAMTOR1 group
FNIP1/FNIP2 --- FLCN
the complex of FLCN + FNIP1/FNIP2 -> the complex of RRAGB/RRAGA + RRAGC/RRAGD
SKP2 -| RRAGB/RRAGA (ubiquitination)
RNF152 -| RRAGB/RRAGA (ubiquitination)
WNT1 group (WNT1, WNT2, WNT2B, WNT3, WNT3A, WNT4, WNT5A, WNT5B, WNT6, WNT7B, WNT7A, WNT8B, WNT8A, WNT9B, WNT9A, WNT10A, WNT10B, WNT11, WNT16) -> the complex of FZD1 group (FZD1, FZD7, FZD2, FZD3, FZD4, FZD8, FZD5, FZD6, FZD9, FZD10) + LRP6/LRP5
the complex of FZD1 group + LRP6/LRP5 -> DVL3/DVL2/DVL1
DVL3/DVL2/DVL1 -| GSK3B
GSK3B -> the complex of TSC1/TSC2 + TBC1D7 (phosphorylation)
TNF -> TNFRSF1A
TNFRSF1A -> IKBKB
IKBKB -| the complex of TSC1/TSC2 + TBC1D7 (phosphorylation)
FZD1 group --- LRP6/LRP5
DDIT4 -> the complex of TSC1/TSC2 + TBC1D7
DEPTOR -| MTOR
PTEN -| Phosphatidylinositol-3,4,5-trisphosphate (phosphorylation)
Phosphatidylinositol-3,4,5-trisphosphate -> PDPK1
PDPK1 -> AKT2/AKT3/AKT1 (phosphorylation)
AKT2/AKT3/AKT1 -> CHUK
AKT2/AKT3/AKT1 -| AKT1S1; the complex of TSC1/TSC2 + TBC1D7 (phosphorylation)
AKT1S1 -| RPTOR; MTOR
CHUK -> MTOR (phosphorylation)
MTOR --- RICTOR
MTOR -> RHOA; PRKCA/PRKCB/PRKCG; SGK1 (phosphorylation)
RICTOR --- MAPKAP1; PRR5/PRR5L
IGF1/INS -> IGF1R/INSR
IGF1R/INSR -> GRB2; IRS1
GRB2 -> SOS2/SOS1
SOS2/SOS1 -> HRAS/KRAS/NRAS
HRAS/KRAS/NRAS -> BRAF/RAF1
BRAF/RAF1 -> MAP2K1/MAP2K2 (phosphorylation)
MAP2K1/MAP2K2 -> MAPK1/MAPK3 (phosphorylation)
MAPK1/MAPK3 -> RPS6KA2 group (RPS6KA2, RPS6KA3, RPS6KA6, RPS6KA1) (phosphorylation)
MAPK1/MAPK3 -| the complex of TSC1/TSC2 + TBC1D7 (phosphorylation)
RPS6KA2 group -| the complex of TSC1/TSC2 + TBC1D7 (phosphorylation)
IRS1 -> PIK3CA group (PIK3CA, PIK3CB, PIK3CD, PIK3R1, PIK3R3, PIK3R2) (phosphorylation)
PIK3CA group -> Phosphatidylinositol-3,4,5-trisphosphate
PIK3CA group -> MTOR (phosphorylation)
GRB10 -| IGF1R/INSR
RPS6KB1/RPS6KB2 -| IRS1 (phosphorylation)

Genes:
WNT2 (105085323): protein Wnt-2 [K00182]
WNT2B (105102049): protein Wnt-2b isoform X1 [K00182]
WNT3 (105090437): proto-oncogene Wnt-3 isoform X2 [K00312]
WNT3A (105094160): protein Wnt-3a [K00312]
WNT4 (105088869): protein Wnt-4 [K00408]
WNT5A (105089783): protein Wnt-5a isoform X2 [K00444]
WNT5B (105102929): protein Wnt-5b [K00444]
WNT6 (105096131): LOW QUALITY PROTEIN: protein Wnt-6 [K00445]
WNT7B (105091978): protein Wnt-7b isoform X1 [K00572]
WNT7A (105093166): protein Wnt-7a [K00572]
WNT8B (105084321): protein Wnt-8b [K00714]
WNT8A (105090590): protein Wnt-8a [K00714]
PIK3CA (105085928): phosphatidylinositol 4,5-bisphosphate 3-kinase catalytic subunit alpha isoform [K00922; EC 2.7.1.153]
PIK3CB (105086305): phosphatidylinositol 4,5-bisphosphate 3-kinase catalytic subunit beta isoform [K00922; EC 2.7.1.153]
PIK3CD (105107003): phosphatidylinositol 4,5-bisphosphate 3-kinase catalytic subunit delta isoform [K00922; EC 2.7.1.153]
WNT9B (105090501): protein Wnt-9b [K01064]
WNT9A (105094161): protein Wnt-9a [K01064]
PTEN (105088956): phosphatidylinositol 3,4,5-trisphosphate 3-phosphatase and dual-specificity protein phosphatase PTEN [K01110; EC 3.1.3.16, 3.1.3.48, 3.1.3.67]
WNT10A (105096132): protein Wnt-10a [K01357]
WNT10B (105103814): protein Wnt-10b [K01357]
WNT11 (105097257): protein Wnt-11 isoform X1 [K01384]
WNT16 (105085333): protein Wnt-16 [K01558]
ATP6V1H (105097066): V-type proton ATPase subunit H isoform X1 [K02144]
ATP6V1A (105093200): V-type proton ATPase catalytic subunit A [K02145; EC 7.1.2.2]
ATP6V1B1 (105102115): V-type proton ATPase subunit B, kidney isoform isoform X1 [K02147]
ATP6V1B2 (105102893): V-type proton ATPase subunit B, brain isoform [K02147]
ATP6V1C1 (105090524): V-type proton ATPase subunit C 1 [K02148]
ATP6V1C2 (105091247): V-type proton ATPase subunit C 2 isoform X1 [K02148]
ATP6V1D (105086175): V-type proton ATPase subunit D [K02149]
ATP6V1E1 (105100739): V-type proton ATPase subunit E 1 [K02150]
ATP6V1E2 (105103567): V-type proton ATPase subunit E 2 [K02150]
ATP6V1F (105085369): V-type proton ATPase subunit F [K02151]
ATP6V1G2 (105087475): V-type proton ATPase subunit G 2 [K02152]
ATP6V1G3 (105090839): V-type proton ATPase subunit G 3 [K02152]
ATP6V1G1 (105103772): V-type proton ATPase subunit G 1 [K02152]
FZD2 (105094444): frizzled-2 [K02235]
FZD3 (105102079): frizzled-3 [K02329]
DVL3 (105085889): LOW QUALITY PROTEIN: segment polarity protein dishevelled homolog DVL-3 [K02353]
DVL2 (105103047): segment polarity protein dishevelled [K02353]
DVL1 (105105575): segment polarity protein dishevelled homolog DVL-1 isoform X1 [K02353]
FZD4 (105097946): frizzled-4 [K02354]
FZD8 (105093254): LOW QUALITY PROTEIN: frizzled-8 [K02375]
FZD5 (105093559): LOW QUALITY PROTEIN: frizzled-5 [K02375]
FZD6 (105090522): frizzled-6 [K02376]
FZD1 (105087377): LOW QUALITY PROTEIN: frizzled-1 [K02432]
FZD7 (105098968): frizzled-7 [K02432]
PIK3R1 (105084758): phosphatidylinositol 3-kinase regulatory subunit alpha isoform X1 [K02649]
PIK3R3 (105092913): phosphatidylinositol 3-kinase regulatory subunit gamma isoform X2 [K02649]
PIK3R2 (105101867): phosphatidylinositol 3-kinase regulatory subunit beta isoform X1 [K02649]
PRKCA (105092299): protein kinase C alpha type isoform X1 [K02677; EC 2.7.11.13]
HRAS (105105427): GTPase HRas isoform X1 [K02833]
FZD9 (105089729): frizzled-9 [K02842]
FZD10 (105092660): LOW QUALITY PROTEIN: frizzled-10 [K02842]
RPS6 (105095942): 40S ribosomal protein S6 [K02991]
LRP6 (105094238): low-density lipoprotein receptor-related protein 6 isoform X1 [K03068]
LRP5 (105104473): low-density lipoprotein receptor-related protein 5 isoform X1 [K03068]
GSK3B (105090321): glycogen synthase kinase-3 beta isoform X1 [K03083; EC 2.7.11.26]
SOS2 (105091467): LOW QUALITY PROTEIN: son of sevenless homolog 2 [K03099]
SOS1 (105103654): son of sevenless homolog 1 isoform X1 [K03099]
TNF (105087473): tumor necrosis factor [K03156]
TNFRSF1A (105098228): tumor necrosis factor receptor superfamily member 1A isoform X1 [K03158]
WNT1 (105103785): proto-oncogene Wnt-1 [K03209]
EIF4B (105094580): eukaryotic translation initiation factor 4B isoform X1 [K03258]
EIF4E (105089538): eukaryotic translation initiation factor 4E [K03259]
EIF4E1B (105099614): eukaryotic translation initiation factor 4E type 1B [K03259]
EIF4E2 (105105233): eukaryotic translation initiation factor 4E type 2 isoform X2 [K03259]
SKP2 (105086996): S-phase kinase-associated protein 2 isoform X1 [K03875]
GRB2 (105104642): growth factor receptor-bound protein 2 [K04364]
BRAF (105091663): serine/threonine-protein kinase B-raf isoform X1 [K04365; EC 2.7.11.1]
RAF1 (105093099): RAF proto-oncogene serine/threonine-protein kinase isoform X1 [K04366; EC 2.7.11.1]
MAP2K1 (105093267): dual specificity mitogen-activated protein kinase kinase 1 [K04368; EC 2.7.12.2]
MAP2K2 (105105302): dual specificity mitogen-activated protein kinase kinase 2 isoform X1 [K04369; EC 2.7.12.2]
LAMTOR3 (105089549): ragulator complex protein LAMTOR3 [K04370]
MAPK1 (105095214): mitogen-activated protein kinase 1 [K04371; EC 2.7.11.24]
MAPK3 (105102769): mitogen-activated protein kinase 3 [K04371; EC 2.7.11.24]
RPS6KA2 (105086277): ribosomal protein S6 kinase alpha-2 isoform X1 [K04373; EC 2.7.11.1]
RPS6KA3 (105095315): ribosomal protein S6 kinase alpha-3 isoform X1 [K04373; EC 2.7.11.1]
RPS6KA6 (105097177): ribosomal protein S6 kinase alpha-6 isoform X1 [K04373; EC 2.7.11.1]
RPS6KA1 (105100692): ribosomal protein S6 kinase alpha-1 isoform X1 [K04373; EC 2.7.11.1]
AKT2 (105093393): RAC-beta serine/threonine-protein kinase isoform X1 [K04456; EC 2.7.11.1]
AKT3 (105099264): RAC-gamma serine/threonine-protein kinase isoform X3 [K04456; EC 2.7.11.1]
AKT1 (105104845): RAC-alpha serine/threonine-protein kinase isoform X1 [K04456; EC 2.7.11.1]
CHUK (105084316): inhibitor of nuclear factor kappa-B kinase subunit alpha isoform X1 [K04467; EC 2.7.11.10]
RHOA (105087723): transforming protein RhoA [K04513]
INS (116152037): insulin [K04526]
INSR (105087555): insulin receptor isoform X1 [K04527; EC 2.7.10.1]
RPS6KB1 (105097829): ribosomal protein S6 kinase beta-1 isoform X1 [K04688; EC 2.7.11.1]
RPS6KB2 (105104425): ribosomal protein S6 kinase beta-2 isoform X1 [K04688; EC 2.7.11.1]
IGF1R (105093441): insulin-like growth factor 1 receptor [K05087; EC 2.7.10.1]
IGF1 (105097468): insulin-like growth factor I isoform X1 [K05459]
PDPK1 (105099701): 3-phosphoinositide-dependent protein kinase 1 isoform X2 [K06276; EC 2.7.11.1]
SLC3A2 (105091514): 4F2 cell-surface antigen heavy chain [K06519]
PRKAA2 (105092817): 5'-AMP-activated protein kinase catalytic subunit alpha-2 [K07198; EC 2.7.11.31]
PRKAA1 (105106940): 5'-AMP-activated protein kinase catalytic subunit alpha-1 isoform X1 [K07198; EC 2.7.11.31]
MTOR (105107024): serine/threonine-protein kinase mTOR isoform X1 [K07203; EC 2.7.11.1]
RPTOR (105106263): regulatory-associated protein of mTOR isoform X1 [K07204]
EIF4EBP1 (105089940): eukaryotic translation initiation factor 4E-binding protein 1 [K07205]
TSC1 (105085191): hamartin isoform X1 [K07206]
TSC2 (105099714): LOW QUALITY PROTEIN: tuberin [K07207]
RHEB (105098696): GTP-binding protein Rheb [K07208]
IKBKB (105086448): inhibitor of nuclear factor kappa-B kinase subunit beta [K07209; EC 2.7.11.10]
STK11 (105104114): serine/threonine-protein kinase STK11 isoform X1 [K07298; EC 2.7.11.1]
KRAS (105100066): GTPase KRas isoform X1 [K07827]
NRAS (105089630): GTPase NRas [K07828]
MLST8 (105099710): target of rapamycin complex subunit LST8 [K08266]
RICTOR (105106843): rapamycin-insensitive companion of mTOR isoform X1 [K08267]
ULK2 (105085092): serine/threonine-protein kinase ULK2 isoform X1 [K08269; EC 2.7.11.1]
DDIT4 (105092482): DNA damage-inducible transcript 4 protein [K08270]
STRADA (105090409): STE20-related kinase adapter protein alpha isoform X1 [K08271]
CAB39 (105093760): calcium-binding protein 39 [K08272]
CAB39L (105101933): calcium-binding protein 39-like isoform X1 [K08272]
FLCN (105100589): folliculin [K09594]
CLIP1 (105102527): CAP-Gly domain-containing linker protein 1 isoform X1 [K10421]
TELO2 (105099743): telomere length regulation protein TEL2 homolog isoform X1 [K11137]
SGK1 (105096363): serine/threonine-protein kinase Sgk1 isoform X1 [K13302; EC 2.7.11.1]
SLC7A5 (105104677): solute carrier family 7 (L-type amino acid transporter), member 5 [K13780]
SEC13 (105093113): protein SEC13 homolog [K14004]
SEH1L (105086469): nucleoporin SEH1 [K14299]
SLC38A9 (105087140): solute carrier family 38 (sodium-coupled neutral amino acid transporter), member 9 [K14995]
RNF152 (105088993): E3 ubiquitin-protein ligase RNF152 [K15705; EC 2.3.2.27]
LPIN3 (105085027): phosphatidate phosphatase LPIN3 isoform X2 [K15728; EC 3.1.3.4]
LPIN2 (105086092): phosphatidate phosphatase LPIN2 isoform X2 [K15728; EC 3.1.3.4]
LPIN1 (105097174): phosphatidate phosphatase LPIN1 isoform X3 [K15728; EC 3.1.3.4]
IRS1 (105088301): insulin receptor substrate 1 [K16172]
AKT1S1 (105100186): proline-rich AKT1 substrate 1 isoform X5 [K16184]
RRAGB (105093067): Ras-related GTP-binding protein A/B [K16185]
RRAGA (105095945): Ras-related GTP-binding protein A/B [K16185]
RRAGC (105090967): Ras-related GTP-binding protein C/D [K16186]
RRAGD (105095532): Ras-related GTP-binding protein C/D [K16186]
LAMTOR5 (105085666): ragulator complex protein LAMTOR5 [K16344]
STRADB (105098961): STE20-related kinase adapter protein beta isoform X1 [K17532]
PRKCB (105094833): protein kinase C beta type isoform X1 [K19662; EC 2.7.11.13]
PRKCG (105103265): protein kinase C gamma type [K19663; EC 2.7.11.13]
GRB10 (105105291): growth factor receptor-bound protein 10 isoform X1 [K20064]
SESN2 (105103326): sestrin-2 [K20394]
TBC1D7 (105089087): TBC1 domain family member 7 isoform X2 [K20396]
LAMTOR1 (105096658): ragulator complex protein LAMTOR1 [K20397]
LAMTOR2 (105105660): ragulator complex protein LAMTOR2 [K20398]
LAMTOR4 (105106093): ragulator complex protein LAMTOR4 [K20399]
FNIP1 (105089987): folliculin-interacting protein 1 [K20400]
FNIP2 (105094766): folliculin-interacting protein 2 [K20401]
DEPTOR (105096139): DEP domain-containing mTOR-interacting protein isoform X1 [K20402]
TTI1 (105085002): TELO2-interacting protein 1 homolog [K20403]
DEPDC5 (105099507): GATOR complex protein DEPDC5 isoform X1 [K20404]
NPRL2 (105087388): GATOR complex protein NPRL2 isoform X1 [K20405]
NPRL3 (105098411): GATOR complex protein NPRL3 isoform X1 [K20406]
MIOS (105088709): GATOR complex protein MIOS isoform X1 [K20407]
WDR24 (105098442): GATOR complex protein WDR24 [K20408]
WDR59 (105098196): GATOR complex protein WDR59 isoform X4 [K20409]
MAPKAP1 (105092622): target of rapamycin complex 2 subunit MAPKAP1 isoform X1 [K20410]
PRR5 (105091981): proline-rich protein 5 isoform X1 [K20411]
PRR5L (105106821): proline-rich protein 5-like isoform X1 [K20411]
ULK1 (105094622): serine/threonine-protein kinase ULK1 isoform X1 [K21357; EC 2.7.11.1]
CASTOR1 (105099512): cytosolic arginine sensor for mTORC1 subunit 1 [K23080]
CASTOR2 (105089691): cytosolic arginine sensor for mTORC1 subunit 2 [K23081]

This pathway is mTOR signaling pathway - Camelus dromedarius (Arabian camel).
KEGG pathway cdk04150
Class: Environmental Information Processing > Signal transduction
